A KEGG organism pathway
Organism: Hibiscus syriacus (Rose-of-Sharon) (Eukaryotes > Plants > Eudicots > Mallow family)
The steps and any description are KEGG's general ones. This genome's genes are matched to them by orthology.

Genes
120141163: ribonucleases P/MRP protein subunit POP1-like isoform X1 [K01164; EC 3.1.26.5]
120206201: ribonucleases P/MRP protein subunit POP1-like [K01164; EC 3.1.26.5]
120177685: 18S ribosomal RNA [K01979]
120187934: 18S ribosomal RNA [K01979]
120209948: 28S ribosomal RNA [K01982]
120163581: 5.8S ribosomal RNA [K01986]
120204696: 5.8S ribosomal RNA [K01986]
120204708: 5.8S ribosomal RNA [K01986]
120204709: 5.8S ribosomal RNA [K01986]
120123718: casein kinase II subunit alpha-like [K03097; EC 2.7.11.1]
120125623: casein kinase II subunit alpha-like isoform X1 [K03097; EC 2.7.11.1]
120130778: casein kinase II subunit alpha-2-like [K03097; EC 2.7.11.1]
120132361: casein kinase II subunit alpha-2 isoform X1 [K03097; EC 2.7.11.1]
120135859: casein kinase II subunit alpha-2-like [K03097; EC 2.7.11.1]
120137737: casein kinase II subunit alpha-2-like [K03097; EC 2.7.11.1]
120138050: casein kinase II subunit alpha-4, chloroplastic-like [K03097; EC 2.7.11.1]
120138210: casein kinase II subunit alpha-4, chloroplastic-like [K03097; EC 2.7.11.1]
120166918: casein kinase II subunit alpha-like [K03097; EC 2.7.11.1]
120173350: casein kinase II subunit alpha-like isoform X1 [K03097; EC 2.7.11.1]
120174151: casein kinase II subunit alpha-like [K03097; EC 2.7.11.1]
120181252: casein kinase II subunit alpha-2-like [K03097; EC 2.7.11.1]
120185808: casein kinase II subunit alpha-2-like [K03097; EC 2.7.11.1]
120202143: uncharacterized protein LOC120202143 [K03097; EC 2.7.11.1]
120113410: casein kinase II subunit beta-1-like isoform X1 [K03115]
120128472: putative casein kinase II subunit beta-4 [K03115]
120128830: casein kinase II subunit beta-1-like isoform X1 [K03115]
120129578: putative casein kinase II subunit beta-4 [K03115]
120132921: putative casein kinase II subunit beta-4 [K03115]
120136029: putative casein kinase II subunit beta-4 [K03115]
120136905: putative casein kinase II subunit beta-4 [K03115]
120140789: putative casein kinase II subunit beta-4 [K03115]
120140823: casein kinase II subunit beta-2-like [K03115]
120145424: casein kinase II subunit beta-1-like isoform X1 [K03115]
120146211: casein kinase II subunit beta-1-like isoform X1 [K03115]
120162808: casein kinase II subunit beta-1-like isoform X1 [K03115]
120164182: putative casein kinase II subunit beta-4 [K03115]
120164403: casein kinase II subunit beta-1-like isoform X1 [K03115]
120170348: putative casein kinase II subunit beta-4 isoform X1 [K03115]
120181670: putative casein kinase II subunit beta-4 [K03115]
120185921: casein kinase II subunit beta-2-like isoform X1 [K03115]
120199561: putative casein kinase II subunit beta-4 [K03115]
120208398: putative casein kinase II subunit beta-4 [K03115]
120215748: putative casein kinase II subunit beta-4 [K03115]
120118829: eukaryotic translation initiation factor 6-2-like [K03264]
120156143: eukaryotic translation initiation factor 6-2-like [K03264]
120172856: eukaryotic translation initiation factor 6-2 [K03264]
120174726: eukaryotic translation initiation factor 6-2-like [K03264]
120213224: eukaryotic translation initiation factor 6-2-like isoform X1 [K03264]
120201016: probable ribonuclease P/MRP protein subunit POP5 [K03537; EC 3.1.26.5]
120117711: ribonuclease P protein subunit p29-like [K03538; EC 3.1.26.5]
120207479: ribonuclease P protein subunit p29-like [K03538; EC 3.1.26.5]
120131546: protein GAMETOPHYTE DEFECTIVE 1-like [K03539; EC 3.1.26.5]
120180825: protein GAMETOPHYTE DEFECTIVE 1-like [K03539; EC 3.1.26.5]
120142978: nucleolar GTP-binding protein 1-like [K06943]
120170243: nucleolar GTP-binding protein 1-like [K06943]
120192046: nucleolar GTP-binding protein 1 [K06943]
120158824: LOW QUALITY PROTEIN: serine/threonine-protein kinase rio1-like [K07178; EC 2.7.11.1]
120133594: serine/threonine-protein kinase rio2-like [K07179; EC 2.7.11.1]
120163013: serine/threonine-protein kinase rio2-like isoform X1 [K07179; EC 2.7.11.1]
120195180: serine/threonine-protein kinase rio2-like [K07179; EC 2.7.11.1]
120211000: serine/threonine-protein kinase rio2-like [K07179; EC 2.7.11.1]
120147543: 60S ribosomal export protein NMD3-like [K07562]
120161655: 60S ribosomal export protein NMD3-like [K07562]
120212908: 60S ribosomal export protein NMD3-like [K07562]
120124172: GTP-binding nuclear protein Ran-3-like [K07936]
120134064: GTP-binding nuclear protein Ran-3 [K07936]
120149608: GTP-binding nuclear protein Ran-3 [K07936]
120156586: GTP-binding nuclear protein Ran-3 isoform X1 [K07936]
120159277: GTP-binding nuclear protein Ran-3-like [K07936]
120176724: GTP-binding nuclear protein Ran1B-like [K07936]
120192203: GTP-binding nuclear protein Ran1B-like [K07936]
120144142: probable RNA 3'-terminal phosphate cyclase-like protein [K11108]
120116202: putative H/ACA ribonucleoprotein complex subunit 1-like protein 1 [K11128]
120163811: putative H/ACA ribonucleoprotein complex subunit 1-like protein 1 [K11128]
120202964: putative H/ACA ribonucleoprotein complex subunit 1-like protein 1 isoform X1 [K11128]
120207898: putative H/ACA ribonucleoprotein complex subunit 1-like protein 1 [K11128]
120148085: H/ACA ribonucleoprotein complex subunit 2-like protein [K11129]
120155037: H/ACA ribonucleoprotein complex subunit 2-like protein isoform X1 [K11129]
120193694: H/ACA ribonucleoprotein complex subunit 2-like protein [K11129]
120208025: H/ACA ribonucleoprotein complex subunit 2-like protein [K11129]
120209649: H/ACA ribonucleoprotein complex subunit 2-like protein [K11129]
120137501: H/ACA ribonucleoprotein complex subunit 3-like protein [K11130]
120169515: H/ACA ribonucleoprotein complex subunit 3-like protein [K11130]
120175909: H/ACA ribonucleoprotein complex subunit 3-like protein [K11130]
120210342: H/ACA ribonucleoprotein complex subunit 3-like protein [K11130]
120217743: H/ACA ribonucleoprotein complex subunit 3-like protein [K11130]
120130175: LOW QUALITY PROTEIN: H/ACA ribonucleoprotein complex subunit 4 [K11131; EC 5.4.99.-]
120206533: 20S-pre-rRNA D-site endonuclease nob1-like [K11883]
120213728: RNA-binding protein NOB1 [K11883]
120114696: 5'-3' exoribonuclease 3-like isoform X1 [K12619; EC 3.1.13.-]
120118526: 5'-3' exoribonuclease 3-like isoform X1 [K12619; EC 3.1.13.-]
120217113: 5'-3' exoribonuclease 3-like isoform X1 [K12619; EC 3.1.13.-]
120133109: NHP2-like protein 1 homolog [K12845]
120134702: 13 kDa ribonucleoprotein-associated protein-like [K12845]
120144517: NHP2-like protein 1 [K12845]
120144659: NHP2-like protein 1 [K12845]
120149579: NHP2-like protein 1 [K12845]
120176770: NHP2-like protein 1 [K12845]
120180009: NHP2-like protein 1 [K12845]
120184924: NHP2-like protein 1 [K12845]
120194028: NHP2-like protein 1 [K12845]
120201580: NHP2-like protein 1 [K12845]
120208612: NHP2-like protein 1 [K12845]
120170482: oligoribonuclease-like isoform X1 [K13288; EC 3.1.-.-]
120170248: protein EXPORTIN 1A isoform X1 [K14290]
120200349: protein EXPORTIN 1A-like [K14290]
120213532: protein EXPORTIN 1A-like [K14290]
120123123: small nucleolar RNA U3 [K14483]
120123126: small nucleolar RNA U3 [K14483]
120165541: small nucleolar RNA U3 [K14483]
120170259: small nucleolar RNA U3 [K14483]
120144453: RNA cytidine acetyltransferase 1-like [K14521; EC 2.3.1.-]
120165599: RNA cytidine acetyltransferase 1-like isoform X1 [K14521; EC 2.3.1.-]
120155332: LOW QUALITY PROTEIN: elongation factor-like GTPase 1 [K14536; EC 3.6.5.-]
120193708: elongation factor-like GTPase 1 isoform X1 [K14536; EC 3.6.5.-]
120144012: nuclear/nucleolar GTPase 2-like [K14537]
120219469: nuclear/nucleolar GTPase 2-like [K14537]
120190523: LOW QUALITY PROTEIN: guanine nucleotide-binding protein-like NSN1 [K14538]
120124499: GTPase LSG1-2-like [K14539; EC 3.6.1.-]
120144194: GTPase LSG1-2-like [K14539; EC 3.6.1.-]
120196443: nucleolar protein 6-like [K14544]
120123462: ribosomal RNA-processing protein 7 homolog A-like [K14545]
120158923: uncharacterized protein LOC120158923 [K14545]
120162113: ribosomal RNA-processing protein 7 homolog A-like [K14545]
120115236: uncharacterized protein LOC120115236 [K14546]
120131403: WD repeat-containing protein 43-like [K14546]
120133382: WD repeat-containing protein 43-like [K14546]
120146139: WD repeat-containing protein 43-like [K14546]
120159186: WD repeat-containing protein 43-like [K14546]
120194082: WD repeat-containing protein 43-like [K14546]
120198861: uncharacterized protein LOC120198861 [K14546]
120126164: LOW QUALITY PROTEIN: WD repeat-containing protein PCN-like [K14548]
120185693: WD repeat-containing protein PCN-like [K14548]
120189112: protein SLOW WALKER 1-like [K14549]
120117263: uncharacterized protein At3g06530-like isoform X1 [K14550]
120149284: LOW QUALITY PROTEIN: uncharacterized protein At3g06530-like [K14550]
120132300: WD repeat-containing protein 75-like [K14552]
120219064: WD repeat-containing protein 75-like [K14552]
120116333: U3 small nucleolar RNA-associated protein 18 homolog [K14553]
120136662: WD repeat-containing protein 36-like [K14554]
120123275: transducin beta-like protein 3 [K14555]
120129280: transducin beta-like protein 3 [K14555]
120157907: WD repeat-containing protein 3-like isoform X1 [K14556]
120157929: WD repeat-containing protein 3-like [K14556]
120188117: WD repeat-containing protein 3-like [K14556]
120208803: WD repeat-containing protein 3-like [K14556]
120131613: U3 small nucleolar RNA-associated protein 6 homolog [K14557]
120175369: U3 small nucleolar RNA-associated protein 6 homolog [K14557]
120127171: periodic tryptophan protein 2-like [K14558]
120146376: periodic tryptophan protein 2-like [K14558]
120201432: U3 small nucleolar ribonucleoprotein protein MPP10 [K14559]
120191812: U3 small nucleolar ribonucleoprotein protein IMP3-like [K14560]
120206693: U3 small nucleolar ribonucleoprotein protein IMP3-like [K14560]
120119471: U3 small nucleolar ribonucleoprotein protein IMP4-like [K14561]
120147094: U3 small nucleolar ribonucleoprotein protein IMP4-like [K14561]
120151702: U3 small nucleolar ribonucleoprotein protein IMP4-like isoform X1 [K14561]
120204189: U3 small nucleolar ribonucleoprotein protein IMP4-like [K14561]
120217435: U3 small nucleolar ribonucleoprotein protein IMP4-like [K14561]
120117437: rRNA 2'-O-methyltransferase fibrillarin 2-like [K14563; EC 2.1.1.-]
120139862: rRNA 2'-O-methyltransferase fibrillarin 2 [K14563; EC 2.1.1.-]
120167045: rRNA 2'-O-methyltransferase fibrillarin 1-like [K14563; EC 2.1.1.-]
120185016: rRNA 2'-O-methyltransferase fibrillarin 1-like [K14563; EC 2.1.1.-]
120207846: rRNA 2'-O-methyltransferase fibrillarin 1-like [K14563; EC 2.1.1.-]
120136106: nucleolar protein 56-like [K14564]
120172190: LOW QUALITY PROTEIN: nucleolar protein 56-like [K14564]
120181251: nucleolar protein 56-like [K14564]
120200228: nucleolar protein 56-like [K14564]
120138837: probable nucleolar protein 5-1 [K14565]
120213385: LOW QUALITY PROTEIN: probable nucleolar protein 5-1 [K14565]
120136331: rRNA-processing protein FCF1 homolog [K14566]
120169476: rRNA-processing protein FCF1 homolog [K14566]
120173619: uncharacterized protein C57A7.06-like isoform X1 [K14567]
120135536: ribosomal RNA small subunit methyltransferase nep-1-like [K14568; EC 2.1.1.260]
120139757: ribosomal RNA small subunit methyltransferase nep-1-like [K14568; EC 2.1.1.260]
120155541: ribosomal RNA small subunit methyltransferase nep-1-like [K14568; EC 2.1.1.260]
120201532: ribosomal RNA small subunit methyltransferase NEP1-like [K14568; EC 2.1.1.260]
120201538: ribosomal RNA small subunit methyltransferase nep-1-like [K14568; EC 2.1.1.260]
120205582: ribosomal RNA small subunit methyltransferase nep-1-like [K14568; EC 2.1.1.260]
120213199: LOW QUALITY PROTEIN: ribosome biogenesis protein BMS1 homolog [K14569]
120126770: LOW QUALITY PROTEIN: small RNA degrading nuclease 1-like [K14570; EC 3.1.-.-]
120130900: small RNA degrading nuclease 3-like [K14570; EC 3.1.-.-]
120155848: small RNA degrading nuclease 5-like isoform X1 [K14570; EC 3.1.-.-]
120218553: LOW QUALITY PROTEIN: small RNA degrading nuclease 5-like [K14570; EC 3.1.-.-]
120121373: LOW QUALITY PROTEIN: cell division control protein 48 homolog C-like [K14571]
120141453: cell division control protein 48 homolog C-like [K14571]
120161819: cell division control protein 48 homolog C-like [K14571]
120169659: LOW QUALITY PROTEIN: midasin-like [K14572]
120134536: RNA-binding protein 28-like isoform X1 [K14573]
120184591: LOW QUALITY PROTEIN: RNA-binding protein 28-like [K14573]
120155835: ribosome maturation protein SBDS-like [K14574]
120191250: ribosome maturation protein SBDS-like [K14574]
120207034: ribosome maturation protein SBDS-like [K14574]
120129762: adenylate kinase isoenzyme 6 homolog [K18532; EC 2.7.4.3]
120136820: adenylate kinase isoenzyme 6 homolog [K18532; EC 2.7.4.3]
120180001: adenylate kinase isoenzyme 6 homolog [K18532; EC 2.7.4.3]
120189117: adenylate kinase isoenzyme 6 homolog [K18532; EC 2.7.4.3]

The pathway described above: Ribosome biogenesis in eukaryotes - Hibiscus syriacus (Rose-of-Sharon)
KEGG pathway hsyr03008
Class: Genetic Information Processing > Translation

Ribosomes are the cellular factories responsible for making proteins. In eukaryotes, ribosome biogenesis involves the production and correct assembly of four rRNAs and about 80 ribosomal proteins. It requires hundreds of factors not present in the mature particle. In the absence of these proteins, ribosome biogenesis is stalled and cell growth is terminated even under optimal growth conditions. The primary pre-rRNA transcript is assembled into the 90S pre-ribosome, which contains both 40S and 60S assembly factors. Within this complex, the pre-rRNA is cleaved. pre-60S ribosomes are subjected to several sequential processing steps in the nucleoplasm involving numerous assembly intermediates before it is exported to the cytoplasm and matured into the 60S ribosomal subunit. The pre-40S ribosome is matured to the small ribosomal subunit in the cytoplasm by cleavage.
